A KEGG organism pathway
Organism: Arachidicoccus ginsenosidimutans (Prokaryotes > Bacteria > Bacteroidota > Arachidicoccus)
Derived from the reference map by orthology, which does not show that the pathway is active here.
Only part of this genome's gene assignments is listed here.

Genes
A9P82_07855: crossover junction endodeoxyribonuclease RuvC [K01159; EC 3.1.21.10]
A9P82_10735: DNA primase [K02316; EC 2.7.7.101]
A9P82_01205: DNA polymerase I [K02335; EC 2.7.7.7]
A9P82_01690: DNA polymerase III subunit alpha [K02337; EC 2.7.7.7]
A9P82_08065: DNA polymerase III subunit alpha [K02337; EC 2.7.7.7]
A9P82_12555: DNA polymerase III subunit beta [K02338; EC 2.7.7.7]
A9P82_07605: DNA polymerase III subunit delta [K02340; EC 2.7.7.7]
A9P82_06875: hypothetical protein [K02341; EC 2.7.7.7]
A9P82_03060: hypothetical protein [K02342; EC 2.7.7.7]
A9P82_08070: DNA polymerase III subunit epsilon [K02342; EC 2.7.7.7]
A9P82_09545: DNA polymerase III subunit epsilon [K02342; EC 2.7.7.7]
A9P82_01845: DNA polymerase III, subunit gamma and tau [K02343; EC 2.7.7.7]
A9P82_10850: DNA topoisomerase III [K03169; EC 5.6.2.1]
A9P82_04460: Holliday junction DNA helicase RuvB [K03551; EC 5.6.2.4]
A9P82_03280: ATP-dependent DNA helicase RecQ [K03654; EC 5.6.2.4]
A9P82_07610: recombinase RecQ [K03654; EC 5.6.2.4]
A9P82_13225: ATP-dependent DNA helicase RecG [K03655; EC 5.6.2.4]
A9P82_03585: hypothetical protein [K03657; EC 5.6.2.4]
A9P82_07990: ATP-dependent DNA helicase [K03657; EC 5.6.2.4]
A9P82_10525: Fis family transcriptional regulator [K03657; EC 5.6.2.4]
A9P82_04135: primosomal protein N' [K04066; EC 5.6.2.4]

This pathway is Homologous recombination - Arachidicoccus ginsenosidimutans.
KEGG pathway arb03440
Class: Genetic Information Processing > Replication and repair
